Sulfur metabolism - Xanthomonas perforans
KEGG pathway xpe00920
Organism: Xanthomonas perforans (Prokaryotes > Bacteria > other Gammaproteobacteria > Xanthomonas)
Projected from a reference pathway through KEGG orthologs, so not all of it need apply to this organism.
Class: Metabolism > Energy metabolism

Sulfur is an essential element for life and the metabolism of organic sulfur compounds plays an important role in the global sulfur cycle. Sulfur occurs in various oxidation states ranging from +6 in sulfate to -2 in sulfide (H2S). Sulfate reduction can occur in both an energy consuming assimilatory pathway and an energy producing dissimilatory pathway. The assimilatory pathway, which is found in a wide range of organisms, produces reduced sulfur compounds for the biosynthesis of S-containing amino acids and does not lead to direct excretion of sulfide. In the dissimilatory pathway, which is restricted to obligatory anaerobic bacterial and archaeal lineages, sulfate (or sulfur) is the terminal electron acceptor of the respiratory chain producing large quantities of inorganic sulfide. Both pathways start from the activation of sulfate by reaction with ATP to form adenylyl sulfate (APS). In the assimilatory pathway APS is converted to 3'-phosphoadenylyl sulfate (PAPS) and then reduced to sulfite, and sulfite is further reduced to sulfide by the assimilatory sulfite reductase. In the dissimilatory pathway APS is directly reduced to sulfite, and sulfite is further reduced to sulfide by the dissimilatory sulfite reductase. The capacity for oxidation of sulfur is quite widespread among bacteria and archaea, comprising phototrophs and chemolithoautotrophs. The SOX (sulfur-oxidation) system is a well-known sulfur oxidation pathway and is found in both photosynthetic and non-photosynthetic sulfur-oxidizing bacteria. Green sulfur bacteria and purple sulfur bacteria carry out anoxygenic photosynthesis with reduced sulfur compounds such as sulfide and elemental sulfur, as well as thiosulfate (in some species with the SOX system), as the electron donor for photoautotrophic growth. In some chemolithoautotrophic sulfur oxidizers (such as Thiobacillus denitrificans), it has been suggested that dissimilatory sulfur reduction enzymes operate in the reverse direction, forming a sulfur oxidation pathway from sulfite to APS and then to sulfate.

Assimilatory sulfate reduction, sulfate => H2S (module M00176, complete in this genome):
1) Sulfate <=> Adenylyl sulfate. ATP + Sulfate <=> Diphosphate + Adenylyl sulfate (R00529, EC 2.7.7.4). Catalysed by bifunctional enzyme CysN/CysC: BJD13_22505; sulfate adenylyltransferase subunit 2: BJD13_22500.
2) Adenylyl sulfate => 3'-Phosphoadenylyl sulfate. ATP + Adenylyl sulfate <=> ADP + 3'-Phosphoadenylyl sulfate (R00509, EC 2.7.1.25). Catalysed by bifunctional enzyme CysN/CysC: BJD13_22505.
3) 3'-Phosphoadenylyl sulfate => Sulfite. Thioredoxin + 3'-Phosphoadenylyl sulfate <=> Thioredoxin disulfide + Sulfite + Adenosine 3',5'-bisphosphate (R02021, EC 1.8.4.8). Catalysed by phosphoadenosine phosphosulfate reductase: BJD13_22485.
4) Sulfite <=> Hydrogen sulfide. Hydrogen sulfide + 3 NADP+ + 3 H2O <=> Sulfite + 3 NADPH + 3 H+ (R00858, EC 1.8.1.2). Catalysed by sulfite reductase (NADPH) flavoprotein alpha-component: BJD13_01900, BJD13_18865, BJD13_22495; sulfite reductase (NADPH) hemoprotein beta-component: BJD13_22490.

Further reactions:
- 3-(Methylthio)propanoyl-CoA => 3-(Methylthio)acryloyl-CoA. 3-(Methylthio)propanoyl-CoA + Acceptor <=> 3-(Methylthio)acryloyl-CoA + Reduced acceptor (R11130, EC 1.3.99.41). Catalysed by 3-(methylsulfanyl)propanoyl-CoA dehydrogenase: BJD13_03660.
- O-Acetyl-L-serine + Hydrogen sulfide => L-Cysteine. O-Acetyl-L-serine + Hydrogen sulfide <=> L-Cysteine + Acetate (R00897, EC 2.5.1.47). Catalysed by cysteine synthase: BJD13_22435, BJD13_21020.
- 3'-Phosphoadenylyl sulfate => Adenylyl sulfate. 3'-Phosphoadenylyl sulfate + H2O <=> Adenylyl sulfate + Orthophosphate (R00508, EC 3.1.3.7). Catalysed by 3'(2'), 5'-bisphosphate nucleotidase: BJD13_23580.
- O-Succinyl-L-homoserine + Hydrogen sulfide => Succinate + L-Homocysteine. O-Succinyl-L-homoserine + Hydrogen sulfide <=> L-Homocysteine + Succinate (R01288, EC 2.5.1.48). Catalysed by cystathionine gamma-synthase: BJD13_23705.
- Thiosulfate => Sulfite. Thiosulfate + Cyanide ion <=> Sulfite + Thiocyanate (R01931, EC 2.8.1.1). Catalysed by thiosulfate/3-mercaptopyruvate sulfurtransferase: BJD13_08675.
- L-Homoserine => O-Succinyl-L-homoserine. Succinyl-CoA + L-Homoserine <=> CoA + O-Succinyl-L-homoserine (R01777, EC 2.3.1.46). Catalysed by homoserine O-acetyltransferase/O-succinyltransferase: BJD13_04745, BJD13_23700.
- Alkanesulfonate => Sulfite. Alkanesulfonate + Reduced FMN + Oxygen <=> Aldehyde + FMN + Sulfite + H2O (R07210, EC 1.14.14.5). Catalysed by FMN reductase: BJD13_15355.
- Methanesulfonic acid => Sulfite. Methanesulfonic acid + Reduced FMN + Oxygen <=> FMN + Sulfite + H2O + Formaldehyde (R10206, EC 1.14.14.34, 1.14.14.5). Catalysed by FMN reductase: BJD13_15355.

Other genes on the map:
- BJD13_11680: sulfate transporter subunit [K23163]
- BJD13_11675: sulfate ABC transporter permease subunit CysT [K02046]
- BJD13_11670: sulfate ABC transporter permease subunit CysW [K02047]
- BJD13_11665: sulfate ABC transporter ATP-binding protein [K02045; EC 7.3.2.3]
- BJD13_12565: nitrate ABC transporter substrate-binding protein [K15553]
- BJD13_12575: ABC transporter permease [K15554]
- BJD13_12570: sulfonate ABC transporter ATP-binding protein [K15555; EC 7.6.2.14]

Modules complete in this genome:
- Assimilatory sulfate reduction, sulfate => H2S (M00176)
